CTP biosynthesis via de novo pathway in Erwinia mallotivora

Class: Pyrimidine metabolism. Proteins placed by automatic annotation (unreviewed entries).

Sub-pathway: UDP from UMP (UMPK route)
Step 1 of 1: UMP kinase (EC 2.7.4.22). Genes: pyrH (BG55_11260, A0A014PXR0)
  UMP + ATP = UDP + ADP [RHEA:24400]

Sub-pathway: CTP from UDP
Step 2 of 2: CTP synthase (glutamine hydrolyzing) (EC 6.3.4.2). Genes: BG55_14370 (A0A014M9Z2)
  UTP + L-glutamine + ATP + H2O = CTP + L-glutamate + ADP + phosphate + 2 H(+) [RHEA:26426]
Step 2 of 2: CTP synthase (glutamine hydrolyzing) (EC 6.3.4.2). Genes: pyrG (BG55_14715, A0A014NMC3)
  UTP + L-glutamine + ATP + H2O = CTP + L-glutamate + ADP + phosphate + 2 H(+) [RHEA:26426]
  L-glutamine + H2O = L-glutamate + NH4(+) [RHEA:15889]
  UTP + NH4(+) + ATP = CTP + ADP + phosphate + 2 H(+) [RHEA:16597]
